MapMan bin: Coenzyme metabolism > chlorophyll metabolism > chlorophyll biosynthesis > protochlorophyllide oxidoreductase (POR) activities
Species: Calamus simplicifolius
Database: MapMan bin assignment (PLAZA 5.0)
Identifier: 7.13.1.4
Parent bin: Coenzyme metabolism > chlorophyll metabolism > chlorophyll biosynthesis
Child terms with annotated genes: Coenzyme metabolism > chlorophyll metabolism > chlorophyll biosynthesis > protochlorophyllide oxidoreductase (POR) activities > light-dependent POR (1); Coenzyme metabolism > chlorophyll metabolism > chlorophyll biosynthesis > protochlorophyllide oxidoreductase (POR) activities > light-dependent POR chaperone (CPP1) (3)

Coenzyme metabolism > chlorophyll metabolism > chlorophyll biosynthesis > protochlorophyllide oxidoreductase (POR) activities > light-dependent POR (1):
CALSI_Maker00029996

Coenzyme metabolism > chlorophyll metabolism > chlorophyll biosynthesis > protochlorophyllide oxidoreductase (POR) activities > light-dependent POR chaperone (CPP1) (3):
CALSI_Maker00034180 CALSI_Maker00050569 CALSI_Maker00051095
